Coenzyme A biosynthesis in Syntrophobacter fumaroxidans MPOB

Class: Cofactor biosynthesis. Proteins placed by automatic annotation (unreviewed entries).

Sub-pathway: CoA from (R)-pantothenate
Step 3 of 5: phosphopantothenoylcysteine decarboxylase (EC 4.1.1.36); phosphopantothenate--cysteine ligase (CTP) (EC 6.3.2.5). Genes: coaBC (Sfum_0467, A0LFG5)
  N-[(R)-4-phosphopantothenoyl]-L-cysteine + H(+) = (R)-4'-phosphopantetheine + CO2 [RHEA:16793]
  (R)-4'-phosphopantothenate + L-cysteine + CTP = N-[(R)-4-phosphopantothenoyl]-L-cysteine + CMP + diphosphate + H(+) [RHEA:19397]
Step 4 of 5: pantetheine-phosphate adenylyltransferase (EC 2.7.7.3). Genes: coaD (Sfum_2992, A0LML4)
  (R)-4'-phosphopantetheine + ATP + H(+) = 3'-dephospho-CoA + diphosphate [RHEA:19801]
Step 5 of 5: dephospho-CoA kinase (EC 2.7.1.24). Genes: coaE (Sfum_0161, A0LEL1)
  3'-dephospho-CoA + ATP = ADP + CoA + H(+) [RHEA:18245]
